Pathway: eprosartan pharmacodynamics pathway
Species: Canis lupus familiaris
Database: Rat Genome Database Pathway Ontology annotations
Description: The pathway of eprosartan-target interaction and of the biochemical or physiological responses to drug. The drug is an antagonist of the angiotensin II receptor type 1. Genetic variations can cause differences in the response of the organism to the drug.
Identifier: PW:0002060
Parent terms: is a eprosartan drug pathway
Evidence codes: ISO sequence orthology

Genes annotated directly: ISO from SMPDB (4):
- AGT (angiotensinogen)
- REN (renin)
- ACE (angiotensin I converting enzyme)
- AGTR1 (angiotensin II receptor type 1)
